Receptor: LOX1.1
Organism: Oryza sativa Japonica Group
Protein name: Linoleate 9S-lipoxygenase 2

Ligands in cell-cell communication lists:
1. PIOX (Alpha-dioxygenase PIOX): listed by PlantPhoneDB; from orthologs